EMBL GEMs Noviherbaspirillum humi U15: Butanoate metabolism
Organism: Noviherbaspirillum humi U15
3 reactions and 3 genes.
The model file names no subsystems; reactions are grouped by the subsystem or pathway that their identifiers have in BiGG, VMH, KEGG or MetaCyc, so a group may be only a fragment of its pathway.

1. 4-hydroxybutanoyl-CoA dehydratase
   4-Hydroxybutanoyl-CoA => H2O + Vinylacetyl-CoA  (cytosol)
   Genes: WP_089397302.1

2. R R  butanediol dehydrogenase, EC 1.1.1.4
   NAD+ + R R 2 3 Butanediol <=> H+ + NADH + R Acetoin  (cytosol)
   Genes: WP_089400101.1

3. HCO3 equilibration reaction, EC 4.2.1.1
   CO2 + H2O <=> H+ + Bicarbonate  (cytosol)
   Genes: WP_089398341.1 (can also be spontaneous)

Genes: WP_089397302.1, WP_089400101.1, WP_089398341.1